Organism: Paenalcaligenes hominis microbial, genome GCF_002005365.1 (Betaproteobacteria); 1 of 6 orthologous groups of one pathway present.

- RnfB, Na+-translocating ferredoxin:NAD+ oxidoreductase RNF, RnfB subunit (COG2878; EC 7.2.1.2): PAEH1_RS05180 (WP_077733675.1, 208 aa), PAEH1_RS06305 (WP_077733825.1, 84 aa)
Not found in this genome: RnfA (COG4657), RnfC (COG4656), RnfD (COG4658), RnfE (COG4660), RnfG (COG4659)

Pathway or system: Na+-translocating Fd:NADH oxidoreductase.
